Purine synthesis in Tannerella sp 6 1 58FAA CT1
Subsystem of AGORA2 Tannerella sp 6 1 58FAA CT1, a genome-scale metabolic model of Tannerella sp 6 1 58FAA CT1, version 2.01. It holds 12 reactions and 11 genes.

1. adenylsuccinate lyase, EC 4.3.2.2
   N6-(1,2-Dicarboxyethyl)-AMP ⇌ AMP + Fumarate  (cytosol)
   Genes: HMPREF1033_RS13345

2. adenylosuccinate lyase, EC 4.3.2.2
   (S)-2-[5-Amino-1-(5-phospho-D-ribosyl)imidazole-4-carboxamido]succinate ⇌ 5-Amino-1-(5-Phospho-D-ribosyl)imidazole-4-carboxamide + Fumarate  (cytosol)
   Genes: HMPREF1033_RS13345

3. Phosphoribosylaminoimidazolecarboxamide Formyltransferase, EC 2.1.2.3
   10-Formyltetrahydrofolate + 5-Amino-1-(5-Phospho-D-ribosyl)imidazole-4-carboxamide ⇌ 5-Formamido-1-(5-phospho-D-ribosyl)imidazole-4-carboxamide + 5,6,7,8-Tetrahydrofolate  (cytosol)
   Genes: HMPREF1033_RS05750 and HMPREF1033_RS05750

4. IMP Cyclohydrolase, EC 2.1.2.3, 3.5.4.10
   H2O + IMP ⇌ 5-Formamido-1-(5-phospho-D-ribosyl)imidazole-4-carboxamide  (cytosol)
   Genes: HMPREF1033_RS05750 and HMPREF1033_RS05750

5. Glutamine Phosphoribosyldiphosphate Amidotransferase, EC 2.4.2.14
   L-glutamine + H2O + 5-Phospho-alpha-D-ribose 1-diphosphate → L-glutamate + Diphosphate + 5-Phospho-beta-D-ribosylamine  (cytosol)
   Genes: HMPREF1033_RS02395 or HMPREF1033_RS04850

6. phosphoribosylglycinamide synthetase, EC 6.3.4.13
   ATP + Glycine + 5-Phospho-beta-D-ribosylamine → ADP + N1-(5-Phospho-D-ribosyl)glycinamide + H+ + phosphate  (cytosol)
   Genes: HMPREF1033_RS09340

7. phosphoribosylglycinamide formyltransferase, irreversible, EC 2.1.2.2
   10-Formyltetrahydrofolate + N1-(5-Phospho-D-ribosyl)glycinamide → N2-Formyl-N1-(5-phospho-D-ribosyl)glycinamide + H+ + 5,6,7,8-Tetrahydrofolate  (cytosol)
   Genes: HMPREF1033_RS09050

8. Phosphoribosylformylglycinamidine Synthase, EC 6.3.5.3
   ATP + N2-Formyl-N1-(5-phospho-D-ribosyl)glycinamide + L-glutamine + H2O → ADP + 2-(Formamido)-N1-(5-phospho-D-ribosyl)acetamidine + L-glutamate + H+ + phosphate  (cytosol)
   Genes: HMPREF1033_RS02400 and HMPREF1033_RS02400 and unknown gene

9. phosphoribosylaminoimidazole synthase, EC 6.3.3.1
   ATP + 2-(Formamido)-N1-(5-phospho-D-ribosyl)acetamidine → ADP + 5-amino-1-(5-phospho-D-ribosyl)imidazole + 2 H+ + phosphate  (cytosol)
   Genes: HMPREF1033_RS05865

10. Phosphoribosylaminoimidazole carboxylase, EC 4.1.1.21
   5-amino-1-(5-phospho-D-ribosyl)imidazole + ATP + Bicarbonate → 5-amino-1-(5-phospho-D-ribosyl)imidazole-4-carboxylate + ADP + H+ + phosphate  (cytosol)
   Genes: HMPREF1033_RS08675 and unknown gene

11. phosphoribosylaminoimidazolesuccinocarboxamide synthase, EC 6.3.2.6
   5-amino-1-(5-phospho-D-ribosyl)imidazole-4-carboxylate + L-aspartate + ATP → (S)-2-[5-Amino-1-(5-phospho-D-ribosyl)imidazole-4-carboxamido]succinate + ADP + H+ + phosphate  (cytosol)
   Genes: HMPREF1033_RS11510

12. GAR transformylase-T, EC 2.1.2.-
   ATP + Formate + N1-(5-Phospho-D-ribosyl)glycinamide → ADP + N2-Formyl-N1-(5-phospho-D-ribosyl)glycinamide + H+ + phosphate  (cytosol)
   Genes: HMPREF1033_RS15535

Genes: HMPREF1033_RS13345, HMPREF1033_RS05750, HMPREF1033_RS08675, HMPREF1033_RS09050, HMPREF1033_RS15535, HMPREF1033_RS02395, HMPREF1033_RS04850, HMPREF1033_RS09340, HMPREF1033_RS05865, HMPREF1033_RS11510, HMPREF1033_RS02400